L-cysteine biosynthesis in Penicillium steckii

Class: Amino-acid biosynthesis. Proteins placed by automatic annotation (unreviewed entries).

Sub-pathway: L-cysteine from L-homocysteine and L-serine
Step 1 of 2: cystathionine beta-synthase (EC 4.2.1.22). Genes: PENSTE_c016G04013 (A0A1V6SZX2)
  L-homocysteine + L-serine = L,L-cystathionine + H2O [RHEA:10112]
